Organism: Roseateles depolymerans. Proteins placed by automatic annotation (unreviewed entries).

Member: UDP-N-acetylglucosamine diphosphorylase (EC 2.7.7.23); glucosamine-1-phosphate N-acetyltransferase (EC 2.3.1.157). Genes: glmU (RD2015_4269, A0A0U3MWG8)
  N-acetyl-alpha-D-glucosamine 1-phosphate + UTP + H(+) = UDP-N-acetyl-alpha-D-glucosamine + diphosphate [RHEA:13509]
  alpha-D-glucosamine 1-phosphate + acetyl-CoA = N-acetyl-alpha-D-glucosamine 1-phosphate + CoA + H(+) [RHEA:13725]
Member: UDP-3-O-(3-hydroxymyristoyl)glucosamine N-acyltransferase (EC 2.3.1.191). Genes: lpxD (RD2015_1516, A0A0U2U0Z8)
  a UDP-3-O-[(3R)-3-hydroxyacyl]-alpha-D-glucosamine + a (3R)-hydroxyacyl-[ACP] = a UDP-2-N,3-O-bis[(3R)-3-hydroxyacyl]-alpha-D-glucosamine + holo-[ACP] + H(+) [RHEA:53836]
Member: lipid-A-disaccharide synthase (EC 2.4.1.182). Genes: lpxB (RD2015_1519, A0A0U3MVN9)
  a lipid X + a UDP-2-N,3-O-bis[(3R)-3-hydroxyacyl]-alpha-D-glucosamine = a lipid A disaccharide + UDP + H(+) [RHEA:67828]

Pathway: LPS lipid A biosynthesis (bacterial outer membrane biogenesis) in Roseateles depolymerans.
